One subsystem of EMBL GEMs Vibrio tritonius JCM 16456, a genome-scale metabolic model of Vibrio tritonius JCM 16456: 14 reactions and 26 genes.
The model file names no subsystems; reactions are grouped by the subsystem or pathway that their identifiers have in BiGG, VMH, KEGG or MetaCyc, so a group may be only a fragment of its pathway.

1. Aspartate kinase, EC 2.7.2.4
   L-Aspartate + ATP ⇌ 4-Phospho-L-aspartate + ADP  (cytosol)
   Genes: WP_068711803.1 or WP_068712074.1 or WP_068712199.1 or WP_068715477.1 or WP_068717228.1

2. Aspartate-semialdehyde dehydrogenase, EC 1.2.1.11
   L-Aspartate 4-semialdehyde + NADP+ + Phosphate ⇌ 4-Phospho-L-aspartate + H+ + NADPH  (cytosol)
   Genes: WP_068712625.1 or WP_068712775.1

3. L-allo-threonine dehydrogenase, EC 1.1.1.381
   L-Allo-threonine + NADP+ ⇌ L-2-Amino-3-oxobutanoate + H+ + NADPH  (cytosol)
   Genes: WP_068713287.1 or WP_068716044.1 or WP_068718706.1

4. Homoserine dehydrogenase (NADPH), EC 1.1.1.3
   L-Homoserine + NADP+ ⇌ L-Aspartate 4-semialdehyde + H+ + NADPH  (cytosol)
   Genes: WP_068712199.1 or WP_068715477.1

5. Dihydrodipicolinate synthase
   L-Aspartate 4-semialdehyde + Pyruvate → 2,3-Dihydrodipicolinate + H+ + 2 H2O  (cytosol)
   Genes: WP_068712534.1 or WP_068713896.1 or WP_068714069.1 or WP_068716839.1

6. Dihydrodipicolinate reductase (NADPH), EC 1.3.1.26
   2,3-Dihydrodipicolinate + H+ + NADPH → NADP+ + 2,3,4,5-Tetrahydrodipicolinate  (cytosol)
   Genes: WP_068712165.1

7. Tetrahydrodipicolinate succinylase, EC 2.3.1.117
   H2O + Succinyl-CoA + 2,3,4,5-Tetrahydrodipicolinate → CoA + N-Succinyl-2-L-amino-6-oxoheptanedioate  (cytosol)
   Genes: WP_068712259.1

8. Succinyldiaminopimelate transaminase, EC 2.6.1.17
   2-Oxoglutarate + N-Succinyl-LL-2,6-diaminoheptanedioate ⇌ L-Glutamate + N-Succinyl-2-L-amino-6-oxoheptanedioate  (cytosol)
   Genes: WP_068713516.1 or WP_068713788.1 or WP_068715359.1

9. Homoserine kinase, EC 2.7.1.39
   ATP + L-Homoserine → ADP + H+ + O-Phospho-L-homoserine  (cytosol)
   Genes: WP_068712200.1

10. Threonine synthase, EC 4.2.3.1
   H2O + O-Phospho-L-homoserine → Phosphate + L-Threonine  (cytosol)
   Genes: WP_068712201.1

11. Phospho-L-threonine phosphatase (periplasmic), EC 3.1.3
   H2O + L-Threonine O-3-phosphate → Phosphate + L-Threonine  (periplasm)
   Genes: WP_082712211.1

12. Succinyl-diaminopimelate desuccinylase, EC 3.5.1.18
   H2O + N-Succinyl-LL-2,6-diaminoheptanedioate → LL-2,6-Diaminoheptanedioate + Succinate  (cytosol)
   Genes: WP_068712539.1 or WP_082712319.1

13. Diaminopimelate epimerase, EC 5.1.1.7
   LL-2,6-Diaminoheptanedioate ⇌ Meso-2,6-Diaminoheptanedioate  (cytosol)
   Genes: WP_068715658.1

14. Diaminopimelate decarboxylase, EC 4.1.1.20
   Meso-2,6-Diaminoheptanedioate + H+ → CO2 + L-Lysine  (cytosol)
   Genes: WP_068715660.1

Genes: WP_068712625.1, WP_068712775.1, WP_068711803.1, WP_068712074.1, WP_068712199.1, WP_068715477.1, WP_068717228.1, WP_068713287.1, WP_068716044.1, WP_068718706.1, WP_068715660.1, WP_068715658.1, WP_068712165.1, WP_068712534.1, WP_068713896.1, WP_068714069.1, WP_068716839.1, WP_068712200.1, WP_082712211.1, WP_068712539.1, WP_082712319.1, WP_068713516.1, WP_068713788.1, WP_068715359.1, WP_068712259.1, WP_068712201.1

Subsystem: Threonine and Lysine Metabolism